A KEGG organism pathway
Organism: Marinobacterium iners (Prokaryotes > Bacteria > other Gammaproteobacteria > Marinobacterium)
The steps and any description are KEGG's general ones. This genome's genes are matched to them by orthology.

[Reaction sequence 1]
Step 1: D-Fructose 6-phosphate => D-Glucosamine 6-phosphate. L-Glutamine + D-Fructose 6-phosphate <=> L-Glutamate + D-Glucosamine 6-phosphate (R00768, EC 2.6.1.16). Catalysed by glutamine---fructose-6-phosphate transaminase (isomerizing): glmS (CFI10_18800).
Step 2: D-Glucosamine 6-phosphate <=> alpha-D-Glucosamine 1-phosphate. alpha-D-Glucosamine 1-phosphate <=> D-Glucosamine 6-phosphate (R02060, EC 5.4.2.10). Catalysed by phosphoglucosamine mutase: CFI10_02675.
Step 3: alpha-D-Glucosamine 1-phosphate => N-Acetyl-alpha-D-glucosamine 1-phosphate. Acetyl-CoA + alpha-D-Glucosamine 1-phosphate <=> CoA + N-Acetyl-alpha-D-glucosamine 1-phosphate (R05332, EC 2.3.1.157). Catalysed by bifunctional UDP-N-acetylglucosamine pyrophosphorylase / glucosamine-1-phosphate N-acetyltransferase: glmU (CFI10_18805).
Step 4: N-Acetyl-alpha-D-glucosamine 1-phosphate => UDP-N-acetyl-alpha-D-glucosamine. UTP + N-Acetyl-alpha-D-glucosamine 1-phosphate <=> Diphosphate + UDP-N-acetyl-alpha-D-glucosamine (R00416, EC 2.7.7.23). Catalysed by bifunctional UDP-N-acetylglucosamine pyrophosphorylase / glucosamine-1-phosphate N-acetyltransferase: glmU.
Step 5: UDP-N-acetyl-alpha-D-glucosamine => UDP-N-acetyl-3-(1-carboxyvinyl)-D-glucosamine. Phosphoenolpyruvate + UDP-N-acetyl-alpha-D-glucosamine <=> UDP-N-acetyl-3-(1-carboxyvinyl)-D-glucosamine + Orthophosphate (R00660, EC 2.5.1.7). Catalysed by UDP-N-acetylglucosamine 1-carboxyvinyltransferase: murA (CFI10_03400).
Step 6: UDP-N-acetyl-3-(1-carboxyvinyl)-D-glucosamine => UDP-N-acetylmuramate. UDP-N-acetylmuramate + NAD+ <=> UDP-N-acetyl-3-(1-carboxyvinyl)-D-glucosamine + NADH + H+ (R03191, EC 1.3.1.98). Catalysed by UDP-N-acetylmuramate dehydrogenase: CFI10_08805. Alternatively: UDP-N-acetylmuramate + NADP+ <=> UDP-N-acetyl-3-(1-carboxyvinyl)-D-glucosamine + NADPH + H+ (R03192, EC 1.3.1.98). Catalysed by UDP-N-acetylmuramate dehydrogenase: CFI10_08805.

[Reaction sequence 2]
Step 1: 1,6-Anhydro-N-acetyl-beta-muramate => N-Acetylmuramic acid 6-phosphate. ATP + 1,6-Anhydro-N-acetyl-beta-muramate + H2O <=> ADP + N-Acetylmuramic acid 6-phosphate (R12755, EC 2.7.1.170). Catalysed by anhydro-N-acetylmuramic acid kinase: CFI10_16650.
Step 2: N-Acetylmuramic acid 6-phosphate => N-Acetylmuramate. N-Acetylmuramic acid 6-phosphate + H2O <=> N-Acetylmuramate + Orthophosphate (R11785, EC 3.1.3.105). Catalysed by N-acetyl-D-muramate 6-phosphate phosphatase: gph (CFI10_05710).
Step 3: N-Acetylmuramate => N-Acetylmuramic acid alpha-1-phosphate. N-Acetylmuramate + ATP <=> N-Acetylmuramic acid alpha-1-phosphate + ADP (R11024, EC 2.7.1.221). Catalysed by N-acetylmuramate 1-kinase: CFI10_03235.
Step 4: N-Acetylmuramic acid alpha-1-phosphate => UDP-N-acetylmuramate. N-Acetylmuramic acid alpha-1-phosphate + UTP <=> UDP-N-acetylmuramate + Diphosphate (R11025, EC 2.7.7.99). Catalysed by N-acetyl-alpha-D-muramate 1-phosphate uridylyltransferase: CFI10_03240.

[Reaction sequence 3]
Step 1: D-Fructose 6-phosphate <=> D-Mannose 6-phosphate. D-Mannose 6-phosphate <=> D-Fructose 6-phosphate (R00772, EC 5.3.1.8). Catalysed by mannose-1-phosphate guanylyltransferase / mannose-6-phosphate isomerase: CFI10_06145.
Step 2: D-Mannose 6-phosphate <=> D-Mannose 1-phosphate (R01818, EC 5.4.2.8). Catalysed by phosphomannomutase / phosphoglucomutase: CFI10_18600.
Step 3: D-Mannose 1-phosphate <=> GDP-mannose. GTP + D-Mannose 1-phosphate <=> Diphosphate + GDP-mannose (R00885, EC 2.7.7.13). Catalysed by mannose-1-phosphate guanylyltransferase: CFI10_17145; mannose-1-phosphate guanylyltransferase / mannose-6-phosphate isomerase: CFI10_06145.

[Reaction sequence 4]
Step 1: UDP-glucose => UDP-glucuronate. UDP-glucose + H2O + 2 NAD+ <=> UDP-glucuronate + 2 NADH + 2 H+ (R00286, EC 1.1.1.22). Catalysed by UDPglucose 6-dehydrogenase: CFI10_10550, CFI10_18130.
Step 2: UDP-glucuronate <=> UDP-D-galacturonate (R01385, EC 5.1.3.6). Catalysed by UDP-glucuronate 4-epimerase: CFI10_18125.

[Reaction sequence 5 (genes listed for only part of it)]
Step 1: alpha-D-Glucose => alpha-D-Glucose 6-phosphate. Reaction R01786 or R02189. No gene is listed for this step.
Step 2: alpha-D-Glucose 6-phosphate <=> D-Glucose 1-phosphate. D-Glucose 1-phosphate <=> alpha-D-Glucose 6-phosphate (R00959, EC 5.4.2.2). Catalysed by phosphomannomutase / phosphoglucomutase: CFI10_18600.
Step 3: D-Glucose 1-phosphate <=> UDP-glucose. UTP + D-Glucose 1-phosphate <=> Diphosphate + UDP-glucose (R00289, EC 2.7.7.9). Catalysed by UTP--glucose-1-phosphate uridylyltransferase: galU (CFI10_14105).

[Further reactions]
- UDP-glucose <=> UDP-alpha-D-galactose (R00291, EC 5.1.3.2). Catalysed by UDP-glucose 4-epimerase: galE (CFI10_13560), galE (CFI10_15745).
- UDP-N-acetyl-alpha-D-glucosamine <=> UDP-N-acetyl-D-mannosamine (R00420, EC 5.1.3.14). Catalysed by UDP-N-acetylglucosamine 2-epimerase (non-hydrolysing): CFI10_15845.
- N-Acetyl-D-glucosamine => N-Acetyl-alpha-D-glucosamine 1-phosphate. N-Acetyl-D-glucosamine + ATP <=> N-Acetyl-alpha-D-glucosamine 1-phosphate + ADP (R08968, EC 2.7.1.162, 2.7.1.-). Catalysed by N-acetylmuramate 1-kinase: CFI10_03235.
- Chitobiose => N-Acetyl-D-glucosamine. Chitobiose + H2O <=> 2 N-Acetyl-D-glucosamine (R00022, EC 3.2.1.52). Catalysed by beta-N-acetylhexosaminidase: CFI10_08665.
- alpha-D-Glucose 6-phosphate <=> beta-D-Fructose 6-phosphate (R02740, EC 5.3.1.9). Catalysed by glucose-6-phosphate isomerase: CFI10_10545.
- alpha-D-Glucose 6-phosphate <=> D-Fructose 6-phosphate (R13199, EC 5.3.1.9). Catalysed by glucose-6-phosphate isomerase: CFI10_10545.
- D-Glucose 1-phosphate => dTDP-glucose. dTTP + D-Glucose 1-phosphate <=> Diphosphate + dTDP-glucose (R02328, EC 2.7.7.24). Catalysed by glucose-1-phosphate thymidylyltransferase: rfbA (CFI10_15820).

Name of this pathway: Amino sugar and nucleotide sugar metabolism - Marinobacterium iners
KEGG pathway mgeo00520
Class: Metabolism > Glycan biosynthesis and metabolism

[Modules complete in this genome]
- UDP-GlcNAc biosynthesis, prokaryotes, Fru-6P => UDP-GlcNAc (M00909)
- UDP-MurNAc biosynthesis, Fru-6P => UDP-MurNAc (M00995)
- UDP-GlcA/GalA biosynthesis, UDP-Glc => UDP-GlcA => UDP-GalA (M00999)
- UDP-MurNAc biosynthesis, anhMurNAc => UDP-MurNAc (M00996)
- GDP-Man biosynthesis, Fru-6P => GDP-Man (M01000)
